Organism: Marchantia polymorpha
Source: MapMan bin assignment (MapMan store resource 538)

Genes assigned to this bin (1):
- mapoly0033s0031

MapMan bin: Secondary metabolism > terpenoids > methylerythritol phosphate (MEP) pathway > 4-diphosphocytidyl-2-C-methyl-D-erythritol kinase
Identifier: 9.1.2.5
Parent bin: Secondary metabolism > terpenoids > methylerythritol phosphate (MEP) pathway
